# Phosphonate and phosphinate metabolism - Nitrospira defluvii
KEGG pathway nde00440
Organism: Nitrospira defluvii (Prokaryotes > Bacteria > Nitrospirota > Nitrospira)
Projected from a reference pathway through KEGG orthologs, so not all of it need apply to this organism.
Class: Metabolism > Metabolism of other amino acids

Reactions:
- Phosphoenolpyruvate <=> 3-Phosphonopyruvate (R00661, EC 5.4.2.9). Catalysed by phosphoenolpyruvate phosphomutase: NIDE2903.
- 3-Phosphonopyruvate => Phosphonoacetaldehyde. 3-Phosphonopyruvate <=> Phosphonoacetaldehyde + CO2 (R04053, EC 4.1.1.82). Catalysed by phosphonopyruvate decarboxylase: ppd (NIDE2902).
- 2-Aminoethylphosphonate => Phosphonoacetaldehyde. 2-Aminoethylphosphonate + Pyruvate <=> Phosphonoacetaldehyde + L-Alanine (R04152, EC 2.6.1.37). Catalysed by 2-aminoethylphosphonate-pyruvate transaminase: phnW (NIDE0734).
